Organism: Azohydromonas caseinilytica. Proteins placed by automatic annotation (unreviewed entries).

Member: 6-carboxytetrahydropterin synthase (EC 4.1.2.50). Genes: HHL10_04585 (A0A848F6D7)
  7,8-dihydroneopterin 3'-triphosphate + H2O = 6-carboxy-5,6,7,8-tetrahydropterin + triphosphate + acetaldehyde + 2 H(+) [RHEA:27966]
Member: 7-carboxy-7-deazaguanine synthase (EC 4.3.99.3). Genes: queE (HHL10_04590, A0A848F6D8)
  6-carboxy-5,6,7,8-tetrahydropterin + H(+) = 7-carboxy-7-carbaguanine + NH4(+) [RHEA:27974]
Member: 7-cyano-7-deazaguanine synthase (EC 6.3.4.20). Genes: queC (HHL10_14655, A0A848FAB6)
  7-carboxy-7-carbaguanine + NH4(+) + 2 ATP = 7-cyano-7-carbaguanine + 2 AMP + 2 diphosphate + 2 H(+) [RHEA:27982]

Pathway: 7-cyano-7-deazaguanine biosynthesis (purine metabolism) in Azohydromonas caseinilytica.
